Cobalamine/B12 biosynthesis in Candidatus Desulforudis audaxviator MP104C

Genome GCF_000018425.1 (Clostridia); 17 of 24 orthologous groups present.

- CysG, Uroporphyrinogen-III C-methyltransferase (COG0007; EC 2.1.1.107): DAUD_RS06795 (WP_012302440.1, 511 aa)
  uroporphyrinogen III + 2 S-adenosyl-L-methionine = precorrin-2 + 2 S-adenosyl-L-homocysteine + H(+)
- CobF, Precorrin-2 methylase (COG2243; EC 2.1.1.130): DAUD_RS09375 (WP_012302923.1, 243 aa)
  precorrin-2 + S-adenosyl-L-methionine = precorrin-3A + S-adenosyl-L-homocysteine + H(+)
- CobJ, Precorrin-3B methylase (COG1010; EC 2.1.1.131): DAUD_RS09360 (WP_200858747.1, 245 aa)
  precorrin-3B + S-adenosyl-L-methionine = precorrin-4 + S-adenosyl-L-homocysteine + 3 H(+)
- CobM, Precorrin-4 methylase (COG2875; EC 2.1.1.133;EC 2.1.1.271): DAUD_RS09370 (WP_012302922.1, 247 aa)
  precorrin-4 + S-adenosyl-L-methionine = precorrin-5 + S-adenosyl-L-homocysteine; Co-precorrin-4 + S-adenosyl-L-methionine = Co-precorrin-5A + S-adenosyl-L-homocysteine + H(+)
- CobL, Precorrin-6B methylase 1 (COG2241; EC 2.1.1.132): DAUD_RS11695 (WP_012302924.1, 216 aa)
  precorrin-6B + 2 S-adenosyl-L-methionine = precorrin-8X + 2 S-adenosyl-L-homocysteine + CO2 + 3 H(+)
- CobH, Precorrin-8X methylmutase CbiC/CobH (COG2082; EC 5.4.99.61): DAUD_RS12660 (WP_012302927.1, 541 aa)
  precorrin-8X + 3 H(+) = hydrogenobyrinate
- CobB, Cobyrinic acid a,c-diamide synthase (COG1797; EC 6.3.5.9;EC6.3.5.11): DAUD_RS09355 (WP_012302919.1, 454 aa), DAUD_RS11100 (WP_012303251.1, 465 aa)
  hydrogenobyrinate + 2 L-glutamine + 2 ATP + 2 H2O = hydrogenobyrinate a,c-diamide + 2 L-glutamate + 2 ADP + 2 phosphate + 2 H(+); cob(II)yrinate + 2 L-glutamine + 2 ATP + 2 H2O = cob(II)yrinate a,c diamide + 2 L-glutamate + 2 ADP + 2 phosphate + 2 H(+)
- CobN, Cobalamin biosynthesis protein CobN, Mg-chelatase (COG1429; EC 6.6.1.2): DAUD_RS06105 (WP_012302307.1, 1210 aa), DAUD_RS06150 (WP_012302316.1, 1285 aa)
  hydrogenobyrinate a,c-diamide + Co(2+) + ATP + H2O = cob(II)yrinate a,c diamide + ADP + phosphate + 5 H(+)
- BtuR, ATP:corrinoid adenosyltransferase (COG2109; EC 2.5.1.17): DAUD_RS00245 (WP_012301206.1, 176 aa)
  (1) 2 cob(II)alamin + reduced [electron-transfer flavoprotein] + 2 ATP = 2 adenosylcob(III)alamin + 2 triphosphate + oxidized [electron-transfer flavoprotein] + 3 H(+). (2) 2 cob(II)yrinate a,c diamide + reduced [electron-transfer flavoprotein] + 2 ATP = 2 adenosylcob(III)yrinate a,c-diamide + 2 triphosphate + oxidized [electron-transfer flavoprotein] + 3 H(+)
- CobQ, Cobyric acid synthase (COG1492; EC 6.3.5.10): DAUD_RS09345 (WP_012302917.1, 496 aa)
  adenosylcob(III)yrinate a,c-diamide + 4 L-glutamine + 4 ATP + 4 H2O = adenosylcob(III)yrate + 4 L-glutamate + 4 ADP + 4 phosphate + 4 H(+)
- CbiB, Cobalamin biosynthesis protein CobD/CbiB (COG1270; EC 6.3.1.10): DAUD_RS09340 (WP_012302916.1, 319 aa)
  (1) (R)-1-aminopropan-2-yl phosphate + adenosylcob(III)yrate + ATP = adenosylcob(III)inamide phosphate + ADP + phosphate + H(+). (2) (R)-1-aminopropan-2-ol + adenosylcob(III)yrate + ATP = adenosylcob(III)inamide + ADP + phosphate + H(+)
- CobU, Adenosyl cobinamide kinase/adenosyl cobinamide phosphate guanylyltransferase (COG2087; EC 2.7.7.62;EC 2.7.1.156): DAUD_RS06630 (WP_320408579.1, 239 aa)
  adenosylcob(III)inamide phosphate + GTP + H(+) = adenosylcob(III)inamide-GDP + diphosphate; (1) adenosylcob(III)inamide + GTP = adenosylcob(III)inamide phosphate + GDP + H(+). (2) adenosylcob(III)inamide + ATP = adenosylcob(III)inamide phosphate + ADP + H(+)
- CobS, Cobalamin synthase CobS (adenosylcobinamide-GDP ribazoletransferase) (COG0368; EC 2.7.8.26): DAUD_RS06635 (WP_012302409.1, 252 aa)
  (1) alpha-ribazole + adenosylcob(III)inamide-GDP = adenosylcob(III)alamin + GMP + H(+). (2) alpha-ribazole 5'-phosphate + adenosylcob(III)inamide-GDP = adenosylcob(III)alamin 5'-phosphate + GMP + H(+)
- SirB, Sirohydrochlorin ferrochelatase (COG2138; EC 4.99.1.3): DAUD_RS09390 (WP_012302926.1, 159 aa)
  (1) Co-sirohydrochlorin + 2 H(+) = sirohydrochlorin + Co(2+). (2) Co-precorrin-2 + 3 H(+) = precorrin-2 + Co(2+)
- CbiG, Cobalt-precorrin 5A hydrolase (COG2073; EC 3.7.1.12): DAUD_RS12655 (WP_012302921.1, 279 aa)
  Co-precorrin-5A + H2O = Co-precorrin-5B + acetaldehyde + H(+)
- CbiD, Cobalt-precorrin-5B methyltransferase (COG1903; EC 2.1.1.195): DAUD_RS09385 (WP_012302925.1, 369 aa)
  Co-precorrin-5B + S-adenosyl-L-methionine = Co-precorrin-6A + S-adenosyl-L-homocysteine
- CobT, NaMN:DMB phosphoribosyltransferase (COG2038; EC 2.4.2.21): DAUD_RS06640 (WP_012302410.1, 353 aa)
  5,6-dimethylbenzimidazole + nicotinate beta-D-ribonucleotide = alpha-ribazole 5'-phosphate + nicotinate + H(+)
Not found in this genome: CobK (COG2099), CobL (COG2242), CobT2 (COG4547), PduO (COG2096), CobY (COG2266), CbiK (COG4822), CbiZ (COG1865)
